AGORA2 Corynebacterium propinquum DSM 44285: Tyrosine metabolism
Organism: Corynebacterium propinquum DSM 44285
10 reactions and 11 genes.

1. 3, 4-Dihydroxyphenylethyleneglycol:NAD+ Oxidoreductase (34DHOXPEGOX), EC 1.1.1.1
   3,4-Dihydroxymandelaldehyde + H+ + NADH <-> 3,4-Dihydroxyphenylethyleneglycol + NAD+  (cytosol)
   Genes: g.29586.CDS.1315

2. 4 carboxy 2 hydroxymuconate 6 semialdehyde dehydrogenase (4C2HM6SADH), EC 1.1.1.312
   5-Carboxymethyl-2-hydroxymuconate semialdehyde + H2O + NAD+ -> 5-Carboxymethyl-2-hydroxymuconate + 2 H+ + NADH  (cytosol)
   Genes: g.29586.CDS.671

3. 5 carboxymethyl 2 hydroxymuconate delta isomerase (5CM2HMUDI), EC 5.3.3.10
   5-Carboxymethyl-2-hydroxymuconate <-> 5-Carboxy-2-oxohept-3-enedioate  (cytosol)
   Genes: g.29586.CDS.343

4. Arogenate dehydrogenase (NAD+) (L_AROND), EC 1.3.1.43
   L-Arogenate + NAD+ <-> CO2 + NADH + L-tyrosine  (cytosol)
   Genes: 1121367.3.696_22.peg

5. Arogenate dehydrogenase (NADP+) (L_ARONR), EC 1.3.1.78
   L-Arogenate + NADP+ <-> CO2 + NADPH + L-tyrosine  (cytosol)
   Genes: g.29586.CDS.896

6. Tyrosine Transaminase (TYRTA), EC 2.6.1.1, 2.6.1.5, 2.6.1.57, 2.6.1.9
   2-Oxoglutarate + L-tyrosine <-> 3-(4-hydroxyphenyl)pyruvate + L-glutamate  (cytosol)
   Genes: 1121367.3.1245_21.peg or 1121367.3.2072_17.peg or 1121367.3.352_20.peg or 1121367.3.740_17.peg

7. indolepyruvate ferredoxin oxidoreductase (hydroxyphenylpyvurate) (IOR3), EC 1.2.7.8
   3-(4-hydroxyphenyl)pyruvate + CoA + Oxidized ferredoxin + H+ <-> CO2 + Reduced ferredoxin + 4-Hydroxyphenylacetyl-CoA  (cytosol)

8. phenylacetate-CoA ligase (hydroxyphenylacetate) (PACCOAL2r), EC 6.2.1.-
   4-hydroxyphenylacetate + ATP + CoA <-> AMP + 4-Hydroxyphenylacetyl-CoA + Diphosphate  (cytosol)

9. 2-oxo-hept-3-ene-1,7-dioate hydratase (OHEDH), EC 4.2.1.-
   2-Oxohept-3-ene-1,7-dioate + H2O -> 2,4-Dihydroxyhept-2-enedioate  (cytosol)
   Genes: g.29586.CDS.271

10. 2,4-dihydroxyhept-2-ene-1,7-dioic acid aldolase (DHEDAA), EC 4.1.2.52
   2,4-Dihydroxyhept-2-enedioate -> Pyruvate + Succinic semialdehyde  (cytosol)
   Genes: g.29586.CDS.122

Genes: g.29586.CDS.1315, g.29586.CDS.671, g.29586.CDS.343, g.29586.CDS.122, 1121367.3.696_22.peg, g.29586.CDS.896, g.29586.CDS.271, 1121367.3.1245_21.peg, 1121367.3.2072_17.peg, 1121367.3.352_20.peg, 1121367.3.740_17.peg